MapMan bin: Secondary metabolism > terpenoids > carotenoid biosynthesis > xanthophylls > carotenoid hydroxylase activities > carotenoid epsilon-ring hydroxylase (LUT1)
Species: Lotus japonicus
Database: MapMan bin assignment (PLAZA 5.0)
Identifier: 9.1.6.2.1.3
Parent bin: Secondary metabolism > terpenoids > carotenoid biosynthesis > xanthophylls > carotenoid hydroxylase activities

Genes assigned to this bin (1):
- Lj5g0025528
